One subsystem of 2711221.3 (emmamglass/ProbioticsAndWomensHealth), a genome-scale metabolic model of Vibrio ziniensis: 45 reactions and 66 genes.
The model file names no subsystems; reactions are grouped by the subsystem or pathway that their identifiers have in BiGG, VMH, KEGG or MetaCyc, so a group may be only a fragment of its pathway.
Gene identifiers with a prefix, such as pfe:PSF113_3719, appear to be sequence matches in KEGG and can belong to other species.

- 2,5-Dioxopentanoate + NH3 -> 1-Pyrroline-4-hydroxy-2-carboxylate + H2O + H+ in the cytosol. 1-Pyrroline-4-hydroxy-2-carboxylate aminohydrolase (decyclizing) (EC 3.5.4.22), encoded by pfe:PSF113_3719.
- L-Aspartate4-semialdehyde + 1,3-Propanediamine + NADPH + H+ <-> (2S)-2-amino-4-[(3-aminopropyl)amino]butanoate + H2O + NADP in the cytosol. Carboxynorspermidine:Nadp+ Oxidoreductase (EC 1.5.1.-, 1.5.1.43), encoded by vfl:AL536_12655.
- H+ + (2S)-2-amino-4-[(3-aminopropyl)amino]butanoate -> Bis(3-aminopropyl)amine + CO2 in the cytosol. carboxynorspermidine carboxy-lyase (norspermidine-forming) (EC 4.1.1.-, 4.1.1.96), encoded by vfl:AL536_12660.
- L-Arginine + Succinyl-CoA -> N2-Succinyl-L-arginine + CoA + H+ in the cytosol. Succinyl-Coa:L-Arginine N2-Succinyltransferase (EC 2.3.1.109), encoded by vfl:AL536_21890 or vfl:AL536_06450 or vfu:vfu_B00709.
- 2 H2O + 2 H+ + N2-Succinyl-L-arginine -> N2-Succinyl-L-ornithine + CO2 + 2 NH3 in the cytosol. N2-Succinyl-L-Arginine Iminohydrolase (Decarboxylating) (EC 2.6.1.69, 3.5.3.23), encoded by vfu:vfu_B00707.
- trans-4-Hydroxy-L-proline <-> cis-4-Hydroxy-D-proline in the cytosol. trans-4-Hydroxy-L-proline 2-epimerase (EC 5.1.1.8), encoded by pvc:G3341_11190.
- H2O + L-Arginine -> Citrulline + NH3 in the cytosol. ARGININE-DEIMINASE-RXN (EC 3.5.3.6), encoded by pgq:FK545_06055.
- N-Acetyl-L-citrulline + H2O <-> Acetate + Citrulline in the cytosol. N-acetyl-L-citrulline amidohydrolase (EC 3.5.1.16), encoded by aba:Acid345_1040 or vfu:vfu_A00619.
- H2O + N-Acetylornithine <-> Acetate + Ornithine in the cytosol. 2-N-acetyl-L-ornithine amidohydrolase (EC 3.5.1.14, 3.5.1.16), encoded by aba:Acid345_1040 or vfu:vfu_A00619.
- Ornithine + H+ -> CO2 + Putrescine in the cytosol. Ornithine Decarboxylase (EC 4.1.1.17), encoded by nsh:GXM_10276 or amd:AMED_5536 or vna:PN96_15815.
- NADPH + H+ + Putrescine + L-Aspartate4-semialdehyde <-> (2S)-2-amino-5-[(3-aminopropyl)amino]pentanoate + H2O + NADP in the cytosol. Carboxyspermidine:Nadp+ Oxidoreductase (EC 1.5.1.-, 1.5.1.43), encoded by vfl:AL536_12655.
- H+ + (2S)-2-amino-5-[(3-aminopropyl)amino]pentanoate -> Spermidine + CO2 in the cytosol. carboxyspermidine carboxy-lyase (spermidine-forming) (EC 4.1.1.-, 4.1.1.96), encoded by vfl:AL536_12660.
- Acetyl-CoA + Putrescine -> N-Acetylputrescine + CoA + H+ in the cytosol. Acetyl-Coa:Putrescine N-Acetyltransferase (EC 2.3.1.57), encoded by wfu:AXE80_07535 or sje:AAV35_000985 or cohn:KCTCHS21_32620 or lia:JL58_00230 or pib:BBD41_22950 or hall:LC1Hm_2442 or btl:BALH_2397 or cat:CA2559_12768 or vfl:AL536_01085 or bmyc:DJ92_5606.
- N-Acetylputrescine + H2O + O2 -> N4-Acetylaminobutanal + NH3 + H2O2 in the cytosol. N-Acetylputrescine:oxygen (EC 1.4.3.4), encoded by exm:U719_08310.
- H2O + NAD + N4-Acetylaminobutanal <-> 4-Acetamidobutanoate + NADH + 2 H+ in the cytosol. N4-Acetylaminobutanal:NAD+ oxidoreductase (EC 1.2.1.3), encoded by sld:T261_0279 or bxe:Bxe_A0172.
- Pyruvate + Putrescine <-> L-Alanine + 4-Aminobutanal in the cytosol. putrescine:pyruvate aminotransferase (EC 2.6.1.-, 2.6.1.113, 2.6.1.29), no gene assigned.
- Pyruvate + L-Arginine <-> 2-Oxo-5-guanidinopentanoate + L-Alanine in the cytosol. L-arginine:pyruvate aminotransferase (EC 2.6.1.84), encoded by caba:SBC2_40600.
- 4-Aminobutanal + H2O + NADP <-> GABA + NADPH + 2 H+ in the cytosol. 4-Aminobutyraldehyde:NAD+ oxidoreductase (EC 1.2.1.3), encoded by sld:T261_0279 or bxe:Bxe_A0172.
- H2O + NAD + 4-Aminobutanal <-> NADH + 2 H+ + GABA in the cytosol. 1-pyrroline dehydrogenase (EC 1.2.1.-, 1.2.1.19, 1.2.1.3), encoded by sld:T261_0279 or bxe:Bxe_A0172.
- Ornithine + Carbamoylphosphate -> Phosphate + H+ + Citrulline in the cytosol. Carbamoyl-phosphate:L-ornithine carbamoyltransferase (EC 2.1.3.3), encoded by vfl:AL536_07690.
- Ornithine -> L-Proline + NH3 in the cytosol. L-Ornithine Ammonia-Lyase (Cyclizing; L-Proline-Forming) (EC 4.3.1.12), encoded by car:cauri_1343.
- L-Proline + NADP <-> NADPH + 2 H+ + 1-Pyrroline-5-carboxylate in the cytosol. 1-pyrroline-5-carboxylate reductase (EC 1.5.1.2), encoded by aka:TKWG_11425 or vfl:AL536_18460.
- NAD + L-Proline <-> NADH + 2 H+ + 1-Pyrroline-5-carboxylate in the cytosol. 1-pyrroline-5-carboxylate reductase (EC 1.5.1.2), encoded by aka:TKWG_11425 or vfl:AL536_18460.
- Creatinine + H2O + H+ <-> N-Methylhydantoin + NH3 in the cytosol. Creatinine iminohydrolase (EC 3.5.4.1, 3.5.4.21), encoded by spl:Spea_2187.
- N-Acetylornithine + 2-Oxoglutarate <-> 2-Acetamido-5-oxopentanoate + L-Glutamate in the cytosol. 2-N-acetyl-L-ornithine:2-oxoglutarate 5-aminotransferase (EC 2.6.1.11), encoded by vfl:AL536_21885.
- N-Succinyl-L-glutamate + H2O <-> Succinate + L-Glutamate in the cytosol. N-Succinyl-L-Glutamate Amidohydrolase (EC 3.5.1.96), encoded by vfl:AL536_06430 or vco:VC0395_A0863.
- Acetyl-CoA + L-Glutamate -> N-Acetyl-L-glutamate + CoA + H+ in the cytosol. Amino-Acid N-Acetyltransferase (EC 2.3.1.1), encoded by hth:HTH_0376 or rry:C1O28_11340 or vfu:vfu_A01460 or rge:RGE_12990 or vfl:AL536_21785 or roo:G5S37_06040 or vfl:AL536_17365 or mzi:HWN40_01870.
- ATP + N-Acetyl-L-glutamate <-> n-acetylglutamyl-phosphate + ADP in the cytosol. ACETYLGLUTKIN-RXN (EC 2.7.2.8), encoded by vfu:vfu_A00621.
- NADPH + H+ + n-acetylglutamyl-phosphate <-> NADP + Phosphate + 2-Acetamido-5-oxopentanoate in the cytosol. N-Acetyl-G-Glutamyl-Phosphate Reductase, Irreversible, Mitochondrial (EC 1.2.1.38), encoded by vfl:AL536_21770.
- H2O + NAD + L-Glutamate5-semialdehyde <-> NADH + L-Glutamate + 2 H+ in the cytosol. L-Glutamate 5-semialdehyde:NAD+ oxidoreductase (EC 1.2.1.88, 1.5.1.12), encoded by tii:DY252_15065 or vna:PN96_19485 or vfl:AL536_00005.
- (2S,4R)-2-amino-4-hydroxypentanedioate + 2-Oxoglutarate <-> (2R)-2-hydroxy-4-oxopentanedioate + L-Glutamate in the cytosol. L-erythro-4-Hydroxyglutamate:2-oxoglutarate aminotransferase (EC 2.6.1.1, 2.6.1.23), encoded by vfl:AL536_04260.
- ATP + L-Glutamate <-> ADP + L-Glutamyl 5-phosphate in the cytosol. ATP-L-glutamate 5-phosphotransferase (EC 2.7.2.11), encoded by vfu:vfu_A01056.
- L-Glutamyl 5-phosphate + NADPH + H+ -> L-Glutamate5-semialdehyde + NADP + Phosphate in the cytosol. Glutamate-5-Semialdehyde Dehydrogenase, Glyoxysome (EC 1.2.1.41), encoded by vfl:AL536_09070.
- NAD + trans-4-Hydroxy-L-proline <-> 3-Hydroxy-L-1-pyrroline-5-carboxylate + NADH + 2 H+ in the cytosol. HPROa (EC 1.5.1.2), encoded by aka:TKWG_11425 or vfl:AL536_18460.
- NADP + trans-4-Hydroxy-L-proline <-> NADPH + 2 H+ + 3-Hydroxy-L-1-pyrroline-5-carboxylate in the cytosol. L-hydroxyproline dehydrogenase (NADP) (EC 1.5.1.2), encoded by aka:TKWG_11425 or vfl:AL536_18460.
- 4-Guanidinobutanamide + H2O -> 4-Guanidinobutanoate + NH3 in the cytosol. 4-Guanidinobutanamide amidohydrolase (EC 3.5.1.4), encoded by vei:Veis_0353 or vfl:AL536_03520 or lagg:B0E33_10030.
- N-Succinyl-L-glutamate 5-semialdehyde + H2O + NAD <-> NADH + 2 H+ + N-Succinyl-L-glutamate in the cytosol. N-Succinyl-L-Glutamate 5-Semialdehyde:Nad+ Oxidoreductase (EC 1.2.1.-, 1.2.1.71), encoded by vfl:AL536_21895.
- L-Arginine + H+ <-> CO2 + Agmatine in the cytosol. ARGDC (EC 4.1.1.19), encoded by vfl:AL536_01595.
- Agmatine + H2O -> NH3 + N-Carbamoylputrescine in the cytosol. AGMATINE-DEIMINASE-RXN (EC 3.5.3.12), encoded by vas:GT360_08125.
- N-Carbamoylputrescine + H2O + 2 H+ -> Putrescine + CO2 + NH3 in the cytosol. N-Carbamoylputrescine amidohydrolase (EC 3.5.1.53), encoded by vas:GT360_08115.
- H2O + Agmatine -> Urea + Putrescine in the cytosol. Agmatinase (EC 3.5.3.11), encoded by vmi:AL543_05805.
- Urea + ATP + H2CO3 <-> Allophanate + ADP + Phosphate + H+ in the cytosol. Urea:carbon-dioxide ligase (ADP-forming) (EC 6.3.4.6), encoded by vbr:A6E01_13620 or htq:FRZ44_06530.
- Allophanate + H2O + 3 H+ -> 2 CO2 + 2 NH3 in the cytosol. Urea-1-carboxylate amidohydrolase (EC 3.5.1.54), encoded by vas:GT360_15585 or ndp:E2C04_14660 or rle:pRL100433.
- D-Aspartate + 4-Hydroxy-2-oxoglutarate <-> Oxaloacetate + 4-Hydroxy-L-glutamate in the cytosol. D-Aspartate:2-oxoglutarate aminotransferase (EC 2.6.1.21), encoded by vna:PN96_22955.
- 4-Hydroxy-L-glutamate + NADH + 2 H+ <-> L-4-Hydroxyglutamatesemialdehyde + H2O + NAD in the cytosol. L-erythro-4-Hydroxyglutamate:NAD+ oxidoreductase (EC 1.5.1.12, 1.5.99.8), encoded by tii:DY252_15065 or vna:PN96_19485 or vfl:AL536_00005.

Genes: vfl:AL536_06430, vco:VC0395_A0863, exm:U719_08310, vas:GT360_08115, pfe:PSF113_3719, vfl:AL536_12655, nsh:GXM_10276, amd:AMED_5536, vna:PN96_15815, wfu:AXE80_07535, sje:AAV35_000985, cohn:KCTCHS21_32620, lia:JL58_00230, pib:BBD41_22950, hall:LC1Hm_2442, btl:BALH_2397, cat:CA2559_12768, vfl:AL536_01085, bmyc:DJ92_5606, vfl:AL536_21890, vfl:AL536_06450, vfu:vfu_B00709, vas:GT360_08125, vfu:vfu_B00707, pvc:G3341_11190, vbr:A6E01_13620, htq:FRZ44_06530, pgq:FK545_06055, vfl:AL536_09070, caba:SBC2_40600, vas:GT360_15585, ndp:E2C04_14660, rle:pRL100433, hth:HTH_0376, rry:C1O28_11340, vfu:vfu_A01460, rge:RGE_12990, vfl:AL536_21785, roo:G5S37_06040, vfl:AL536_17365, mzi:HWN40_01870, tii:DY252_15065, vna:PN96_19485, vfl:AL536_00005, spl:Spea_2187, vfl:AL536_21885, vfl:AL536_04260, aka:TKWG_11425, vfl:AL536_18460, vfu:vfu_A00621, sld:T261_0279, bxe:Bxe_A0172, vei:Veis_0353, vfl:AL536_03520, lagg:B0E33_10030, vfl:AL536_21770, vfl:AL536_21895, vfl:AL536_07690, aba:Acid345_1040, vfu:vfu_A00619, vfu:vfu_A01056, car:cauri_1343, vmi:AL543_05805, vfl:AL536_01595, vfl:AL536_12660, vna:PN96_22955

Subsystem: Arginine and proline metabolism